# Fusobacterium gonidiaformans ATCC 25563

Carbohydrate-active enzymes of this genome, by CAZy family (locus or protein name [GenBank protein]).
Taxonomy ID: 469615
Lineage: cellular organisms; Bacteria; Fusobacteriati; Fusobacteriota; Fusobacteriia; Fusobacteriales; Fusobacteriaceae; Fusobacterium; Fusobacterium gonidiaformans
Glycoside Hydrolases (GH) in 3 proteins; GlycosylTransferases (GT) in 15 proteins; Carbohydrate Esterases (CE) in 1 proteins; Carbohydrate-Binding Modules (CBM) in 2 proteins

GH73
  C4N16_00865 [AVQ16196.1]
GH77
  C4N16_06400 (MalQ) [AVQ17184.1]
GT2
  C4N16_01240 [AVQ16257.1]
  C4N16_07660 [AVQ17413.1]
GT4
  C4N16_07670 [AVQ17415.1]
GT5
  C4N16_05470 [AVQ17008.1]
GT9
  C4N16_07680 [AVQ17417.1]
  C4N16_01235 [AVQ16256.1]
  C4N16_01230 [AVQ16255.1]
  C4N16_06670 [AVQ17234.1]
GT19
  C4N16_06625 (LpxB) [AVQ17226.1]
GT28
  C4N16_01155 (MurG) [AVQ16242.1]
GT35
  C4N16_05450 [AVQ17004.1]
GT51
  C4N16_04965 [AVQ16916.1]
GT100
  C4N16_07655 [AVQ17412.1]
GT119
  C4N16_00675 [AVQ16161.1]
  C4N16_00380 [AVQ16106.1]
CE11
  C4N16_06645 (LpxC) (fragment) [AVQ17230.1]
CBM48+GH13
  C4N16_05475 [AVQ17009.1]
CBM50+CBM50
  C4N16_03240 [AVQ16601.1]